Glutamine biosynthesis in gamma proteobacterium HdN1

Genome GCA_000198515.1 (Gammaproteobacteria); 6 of 6 orthologous groups present.

- GdhA, Glutamate dehydrogenase (COG0334; EC 1.4.1.2;EC 1.4.1.4): HDN1F_09290 (CBL44512.1, 446 aa)
  L-glutamate + NAD(+) + H2O = 2-oxoglutarate + NH4(+) + NADH + H(+); L-glutamate + NADP(+) + H2O = 2-oxoglutarate + NH4(+) + NADPH + H(+)
- GlnA, Glutamine synthetase (COG0174; EC 6.3.1.2): HDN1F_07370 (CBL44320.1, 468 aa), HDN1F_30770 (CBL46660.1, 468 aa)
  L-glutamate + NH4(+) + ATP = L-glutamine + ADP + phosphate + H(+)
- GltB1, Glutamate synthase domain 1 (COG0067; EC 1.4.1.13): HDN1F_30710 (CBL46654.1, 1595 aa)
  2 L-glutamate + NADP(+) = L-glutamine + 2-oxoglutarate + NADPH + H(+)
- GltB2, Glutamate synthase domain 2 (COG0069; EC 1.4.1.13): HDN1F_30710 (CBL46654.1, 1595 aa)
  2 L-glutamate + NADP(+) = L-glutamine + 2-oxoglutarate + NADPH + H(+)
- GltB3, Glutamate synthase domain 3 (COG0070; EC 1.4.1.13): HDN1F_30710 (CBL46654.1, 1595 aa)
  2 L-glutamate + NADP(+) = L-glutamine + 2-oxoglutarate + NADPH + H(+)
- GltD, NADPH-dependent glutamate synthase small chain (COG0493; EC 1.4.1.13): HDN1F_09540 (CBL44537.1, 592 aa), HDN1F_30700 (CBL46653.1, 488 aa), HDN1F_32090 (CBL46792.1, 677 aa)
  2 L-glutamate + NADP(+) = L-glutamine + 2-oxoglutarate + NADPH + H(+)
